Pathway: Drug metabolism - cytochrome P450 - Pseudomonas danubii JDS02PS016
KEGG pathway pdan00982
Organism: Pseudomonas danubii JDS02PS016
Derived from the reference map by orthology, which does not show that the pathway is active here.
Only part of this genome's gene assignments is listed here.
Class: Metabolism > Xenobiotics biodegradation and metabolism

Reactions
Aldophosphamide => 4-Glutathionyl cyclophosphamide. Aldophosphamide + Glutathione <=> 4-Glutathionyl cyclophosphamide + H2O (R08280, EC 2.5.1.18). Catalysed by glutathione S-transferase: gstA (PFZ56_28150).
